# Peroxisome - Lachnoclostridium phytofermentans
KEGG pathway cpy04146
Organism: Lachnoclostridium phytofermentans (Prokaryotes > Bacteria > Clostridia > Lachnoclostridium)
Genes are placed on KEGG's reference pathway by orthology. The organism may not use every step.
Class: Cellular Processes > Transport and catabolism

Peroxisomes are essential organelles that play a key role in redox signalling and lipid homeostasis. They contribute to many crucial metabolic processes such as fatty acid oxidation, biosynthesis of ether lipids and free radical detoxification. The biogenesis of peroxisomes starts with the early peroxins PEX3, PEX16 and PEX19 and proceeds via several steps. The import of membrane proteins into peroxisomes needs PEX19 for recognition, targeting and insertion via docking at PEX3. Matrix proteins in the cytosol are recognized by peroxisomal targeting signals (PTS) and transported to the docking complex at the peroxisomal membrane. Peroxisomes' deficiencies lead to severe and often fatal inherited peroxisomal disorders (PD). PDs are usually classified in two groups. The first group is disorders of peroxisome biogenesis which include Zellweger syndrome, and the second group is single peroxisomal enzyme deficiencies.

## Genes
Cphy_1137: NUDIX hydrolase [K03426; EC 3.6.1.22]
Cphy_3390: FAD linked oxidase domain protein [K00803; EC 2.5.1.26]
Cphy_0893: Catalase [K03781; EC 1.11.1.6]
Cphy_0205: Superoxide dismutase [K04564; EC 1.15.1.1]
